glutathione-mediated detoxification I in Hypericibacter adhaerens
Subsystem of Hypericibacter-adhaerens (paromita98/RECONSTRUCTION-OF-GENOME-SCALE-METABOLIC-MODEL), a genome-scale metabolic model of Hypericibacter adhaerens. It holds 8 reactions and 12 genes.

reaction | equation | compartment | EC | gene rule | PMID
rxn00350_c0: glutathione gamma-glutamylaminopeptidase | H2O + GSH => L-Glutamate + Cys-Gly | cytosol | 3.4.19.13 | NZ_CP042582_1_3180995_3179436 or NZ_CP042582_1_590370_588928 or NZ_CP042582_1_771202_772773 | -
rxn00566_c0: L-Cysteine hydrogen-sulfide-lyase (deaminating; pyruvate-forming) | H2O + L-Cysteine => H+ + Pyruvate + NH3 + H2S | cytosol | 4.4.1.1, 4.2.1.15 | NZ_CP042582_1_2001682_2000567 or NZ_CP042582_1_2053020_2051755 or NZ_CP042582_1_2345507_2344350 or NZ_CP042582_1_3045948_3047219 or NZ_CP042582_1_3414638_3413553 or NZ_CP042582_1_4412804_4411545 or NZ_CP042582_1_4787414_4786149 or NZ_CP042582_1_4916382_4915231 | -
rxn01735_c0: L-Cystine L-Cysteine-lyase (deaminating) | H2O + L-Cystine <=> Pyruvate + NH3 + Thiocysteine | cytosol | 4.4.1.1, 4.2.1.15 | NZ_CP042582_1_2001682_2000567 or NZ_CP042582_1_2053020_2051755 or NZ_CP042582_1_2345507_2344350 or NZ_CP042582_1_3045948_3047219 or NZ_CP042582_1_3414638_3413553 or NZ_CP042582_1_4412804_4411545 or NZ_CP042582_1_4787414_4786149 or NZ_CP042582_1_4916382_4915231 | -
rxn00950_c0: Cystathionine L-homocysteine-lyase (deaminating) | H2O + Cystathionine => Pyruvate + NH3 + Homocysteine | cytosol | 4.4.1.13, 4.4.1.6, 4.4.1.8 | NZ_CP042582_1_2762627_2763820 | -
rxn03379_c0: Selenocystathionine L-homocysteine-lyase (deaminating) | H2O + Selenocystathionine => Pyruvate + NH3 + Selenohomocysteine | cytosol | 4.4.1.13, 4.4.1.6, 4.4.1.8 | NZ_CP042582_1_2762627_2763820 | -
rxn06282_c0: S-Alkyl-L-cysteine alkylthiol-lyase (deaminating) | H2O + H+ + S-Alkyl-L-cysteine => Pyruvate + NH3 + Alkyl thiol | cytosol | 4.4.1.13, 4.4.1.6, 4.4.1.8 | NZ_CP042582_1_2762627_2763820 | -
rxn06404_c0: RS-CH2-CH(NH3+)COO- thiol-lyase (deaminating) | H2O + H+ + S-Aryl-L-cysteine => Pyruvate + NH3 + RSH | cytosol | 4.4.1.13, 4.4.1.6, 4.4.1.8 | NZ_CP042582_1_2762627_2763820 | -
rxn15166_c0: L-cystathionine L-homocysteine-lyase (deaminating; pyruvate-forming) | H2O + (2R)-2-azaniumyl-4-{[(2R)-2-azaniumyl-2-carboxylatoethyl]sulfanyl}butanoate => Pyruvate + NH3 + Homocysteine | cytosol | 4.4.1.13, 4.4.1.6, 4.4.1.8 | NZ_CP042582_1_2762627_2763820 | -

Genes: NZ_CP042582_1_3180995_3179436, NZ_CP042582_1_590370_588928, NZ_CP042582_1_771202_772773, NZ_CP042582_1_2001682_2000567, NZ_CP042582_1_2053020_2051755, NZ_CP042582_1_2345507_2344350, NZ_CP042582_1_3045948_3047219, NZ_CP042582_1_3414638_3413553, NZ_CP042582_1_4412804_4411545, NZ_CP042582_1_4787414_4786149, NZ_CP042582_1_4916382_4915231, NZ_CP042582_1_2762627_2763820